Organism: Miscanthus sinensis
Source: MapMan bin assignment (PLAZA 5.0)

Genes assigned to this bin (2):
- Misin01G496100
- Misin02G504500

MapMan bin: Protein modification > cysteine disulfide formation > chloroplast > thiol-disulfide oxidoreductase (LTO1)
Identifier: 18.12.2.1
Parent bin: Protein modification > cysteine disulfide formation > chloroplast
